# Glyoxylate and dicarboxylate metabolism - Melampsora larici-populina
KEGG pathway mlr00630
Organism: Melampsora larici-populina (Eukaryotes > Fungi > Basidiomycetes > Pucciniomycetes)
Derived from the reference map by orthology, which does not show that the pathway is active here.
Class: Metabolism > Carbohydrate metabolism

Glyoxylate cycle (module M00012, complete in this genome):
(1) Acetyl-CoA + Oxaloacetate <=> Citrate. Citrate + CoA <=> Acetyl-CoA + H2O + Oxaloacetate (R00351, EC 2.3.3.1, 2.3.3.5). Catalysed by citrate synthase: MELLADRAFT_50605, MELLADRAFT_45441.
(2) Citrate <=> cis-Aconitate. Citrate <=> cis-Aconitate + H2O (R01325, EC 4.2.1.3). Catalysed by aconitate hydratase: MELLADRAFT_41372.
(3) cis-Aconitate <=> Isocitrate. Isocitrate <=> cis-Aconitate + H2O (R01900, EC 4.2.1.3). Catalysed by aconitate hydratase: MELLADRAFT_41372.
(4) Isocitrate => Glyoxylate. Isocitrate <=> Succinate + Glyoxylate (R00479, EC 4.1.3.1). Catalysed by isocitrate/methylisocitrate lyase: MELLADRAFT_48703, MELLADRAFT_55473.
(5) Acetyl-CoA + Glyoxylate <=> (S)-Malate. (S)-Malate + CoA <=> Acetyl-CoA + H2O + Glyoxylate (R00472, EC 2.3.3.9). Catalysed by malate synthase: MELLADRAFT_90486.
(6) (S)-Malate <=> Oxaloacetate. (S)-Malate + NAD+ <=> Oxaloacetate + NADH + H+ (R00342, EC 1.1.1.37). Catalysed by malate dehydrogenase: MELLADRAFT_44122, MELLADRAFT_56433, MELLADRAFT_93407.

Photorespiration (module M00532, partly present):
(1) D-Ribulose 1,5-bisphosphate => 2-Phosphoglycolate + 3-Phospho-D-glycerate. Reaction R03140. No gene is listed for this step.
(2) 2-Phosphoglycolate => Glycolate. Reaction R01334. No gene is listed for this step.
(3) Glycolate + Oxygen <=> Glyoxylate + Hydrogen peroxide. Reaction R00475. No gene is listed for this step.
(4) Hydrogen peroxide => Oxygen. 2 Hydrogen peroxide <=> Oxygen + 2 H2O (R00009, EC 1.11.1.6). Catalysed by catalase: MELLADRAFT_24356, MELLADRAFT_37031, MELLADRAFT_38712, MELLADRAFT_40594, MELLADRAFT_40847, MELLADRAFT_87433.
(5) From the product of step 3: Glyoxylate + L-Glutamate => 2-Oxoglutarate + Glycine. Glycine + 2-Oxoglutarate <=> Glyoxylate + L-Glutamate (R00372, EC 2.6.1.44). Catalysed by alanine-glyoxylate transaminase / serine-glyoxylate transaminase / serine-pyruvate transaminase: MELLADRAFT_117502.
  Alternative to step 5: Glyoxylate => Glycine. L-Alanine + Glyoxylate <=> Pyruvate + Glycine (R00369, EC 2.6.1.44). Catalysed by alanine-glyoxylate transaminase / serine-glyoxylate transaminase / serine-pyruvate transaminase: MELLADRAFT_117502.
(6) Glycine => L-Serine. 5,10-Methylenetetrahydrofolate + Glycine + H2O <=> Tetrahydrofolate + L-Serine (R00945, EC 2.1.2.1). Catalysed by glycine hydroxymethyltransferase: MELLADRAFT_53874.
(7) L-Serine + Glyoxylate <=> Hydroxypyruvate + Glycine (R00588, EC 2.6.1.45). Catalysed by alanine-glyoxylate transaminase / serine-glyoxylate transaminase / serine-pyruvate transaminase: MELLADRAFT_117502.
(8) Hydroxypyruvate => D-Glycerate. D-Glycerate + NAD+ <=> Hydroxypyruvate + NADH + H+ (R01388, EC 1.1.1.26). Catalysed by glyoxylate reductase: MELLADRAFT_73093.
(9) D-Glycerate => 3-Phospho-D-glycerate. ATP + D-Glycerate <=> ADP + 3-Phospho-D-glycerate (R01514, EC 2.7.1.31). Catalysed by D-glycerate 3-kinase: MELLADRAFT_39187.
(10) From the product of step 7: Glycine => Ammonia. Glycine + Tetrahydrofolate + NAD+ <=> 5,10-Methylenetetrahydrofolate + Ammonia + CO2 + NADH + H+ (R01221, EC 1.4.1.27). Catalysed by glycine cleavage system P protein (glycine dehydrogenase): MELLADRAFT_45372; dihydrolipoyl dehydrogenase: MELLADRAFT_117424; glycine cleavage system T protein (aminomethyltransferase): MELLADRAFT_51063; glycine cleavage system H protein: MELLADRAFT_86990.

Further reactions:
  Acetyl-CoA => Acetoacetyl-CoA. 2 Acetyl-CoA <=> CoA + Acetoacetyl-CoA (R00238, EC 2.3.1.9). Catalysed by acetyl-CoA C-acetyltransferase: MELLADRAFT_37614.
  Formate <=> CO2. Formate + NAD+ <=> H+ + CO2 + NADH (R00519, EC 1.17.1.9). Catalysed by formate dehydrogenase: MELLADRAFT_105917.
  Oxalate => Oxalyl-CoA. ATP + Oxalate + CoA <=> AMP + Diphosphate + Oxalyl-CoA (R01558, EC 6.2.1.8). Catalysed by oxalate---CoA ligase: MELLADRAFT_32216.
  Glycolate <=> Glyoxylate. Glycolate + NAD+ <=> Glyoxylate + NADH + H+ (R00717, EC 1.1.1.26). Catalysed by glyoxylate reductase: MELLADRAFT_73093.
  L-Glutamate => L-Glutamine. ATP + L-Glutamate + Ammonia <=> ADP + Orthophosphate + L-Glutamine (R00253, EC 6.3.1.2). Catalysed by glutamine synthetase: MELLADRAFT_33765, MELLADRAFT_46198, MELLADRAFT_71791.
  Acetate => Acetyl-CoA. ATP + Acetate + CoA <=> AMP + Diphosphate + Acetyl-CoA (R00235, EC 6.2.1.1). Catalysed by acetyl-CoA synthetase: MELLADRAFT_75563.
  N-Formylderivatives => Formate. L-Formylkynurenine + H2O <=> Formate + L-Kynurenine (R01959, EC 3.5.1.9). Catalysed by kynurenine formamidase: MELLADRAFT_78356.

Compounds on the reference map, across all species:
Oxygen; CO2; Ammonia; Pyruvate; Acetyl-CoA; L-Glutamate; 2-Oxoglutarate; Hydrogen peroxide; Acetate; Oxaloacetate; Glycine; Succinate; Glyoxylate; Formate; L-Glutamine; L-Serine; Succinyl-CoA; Propanoyl-CoA; Glycerone phosphate; Butanoyl-CoA; (S)-Malate; Citrate; Glycolate; Hydroxypyruvate; 3-Phospho-D-glycerate; Oxalate; D-Glycerate; Glycolaldehyde; Isocitrate; Oxalyl-CoA; Acetoacetyl-CoA; cis-Aconitate; meso-Tartaric acid; 2-Phospho-D-glycerate; (S)-Methylmalonyl-CoA; Formyl-CoA; Crotonoyl-CoA; Pentanoyl-CoA; (R,R)-Tartaric acid; Dihydroxyfumarate; 2-Phosphoglycolate; 4-Hydroxy-2-oxoglutarate; 2-Hydroxy-3-oxopropanoate; D-Ribulose 1,5-bisphosphate; (R)-Methylmalonyl-CoA; Ethylene glycol; Mesaconate; 3-Ethylmalate; 3-Oxalomalate; 3-Propylmalate; Formyl phosphate; 2-Hydroxy-3-oxoadipate; 2-Hydroxy-3-oxosuccinate; trans-2,3-Epoxysuccinate; (R)-3-Hydroxybutanoyl-CoA; L-threo-3-Methylaspartate; L-Malyl-CoA; L-erythro-3-Methylmalyl-CoA; 2-Methylfumaryl-CoA; N-Formylderivatives; (2S)-Ethylmalonyl-CoA; (2S)-Methylsuccinyl-CoA; (2R)-Ethylmalonyl-CoA; D-Ribulose 1-phosphate

Modules complete in this genome:
  Glyoxylate cycle (M00012)
  Glycine cleavage system (M00621)

Related pathways:
  Glycolysis / Gluconeogenesis; Citrate cycle (TCA cycle); Pentose phosphate pathway; Ascorbate and aldarate metabolism; Fatty acid degradation; Purine metabolism; Alanine, aspartate and glutamate metabolism; Glycine, serine and threonine metabolism; Pyruvate metabolism; Carbon fixation by Calvin cycle; Vitamin B6 metabolism; Nitrogen metabolism
